Pathway: Naphthalene degradation - Pseudomonas defluvii
KEGG pathway pdeu00626
Organism: Pseudomonas defluvii (Prokaryotes > Bacteria > other Gammaproteobacteria > Pseudomonas)
The steps and any description are KEGG's general ones. This genome's genes are matched to them by orthology.
Only part of this genome's gene assignments is listed here.
Class: Metabolism > Xenobiotics biodegradation and metabolism

[Reactions]
- Salicylate => Catechol. Salicylate + Oxygen + NADH + H+ <=> Catechol + CO2 + NAD+ + H2O (R00818, EC 1.14.13.1). Catalysed by salicylate hydroxylase: salA (QEP73_17365).
- 3-Methylsalicylate => 2,3-Dihydroxytoluene. 3-Methylsalicylate + Oxygen + NADH + H+ <=> 2,3-Dihydroxytoluene + NAD+ + CO2 + H2O (R06915, EC 1.14.13.1). Catalysed by salicylate hydroxylase: salA.
- 4-Hydroxymethylsalicylate => 4-Hydroxymethylcatechol. 4-Hydroxymethylsalicylate + Oxygen + NADH + H+ <=> 4-Hydroxymethylcatechol + NAD+ + H2O + CO2 (R06936, EC 1.14.13.1). Catalysed by salicylate hydroxylase: salA.
- 4-Methylsalicylate => 4-Methylcatechol. 4-Methylsalicylate + Oxygen + NADH + H+ <=> 4-Methylcatechol + NAD+ + H2O + CO2 (R06939, EC 1.14.13.1). Catalysed by salicylate hydroxylase: salA.
